Organism: Vitis vinifera

Inferred computationally, by protein orthology, from the curated rice pathway; names of forms and residue numbers follow that pathway's proteins.

Steps:

Reaction 1: Pyridoxal kinase
ATP + PXL → ADP + PXLP
Location: cytosol
Enzyme or catalyst: Vitvi14g00980, pyridoxal kinase activity (EC 2.7.1.35)
Where:
  PXL = pyridoxal
  PXLP = pyridoxal 5'-phosphate(2-)

Members (1): Vitvi14g00980

These steps make up the pathway: Pyridoxamine anabolism
Plant Reactome R-VVN-1119303

Part of: Cofactor biosyntheses